Tetrahydrofolate interconversion in Bacteroides xylanisolvens

Class: One-carbon metabolism. Proteins placed by automatic annotation (unreviewed entries).

Member: glycine hydroxymethyltransferase (EC 2.1.2.1). Genes: glyA (GA574_14180, A0A173YJ32)
  (6R)-5,10-methylene-5,6,7,8-tetrahydrofolate + glycine + H2O = (6S)-5,6,7,8-tetrahydrofolate + L-serine [RHEA:15481]
Member: methylenetetrahydrofolate reductase (NADH) (EC 1.5.1.54); methylenetetrahydrofolate reductase [NAD(P)H] (EC 1.5.1.20). Genes: metF (GA574_28420, A0A1I4XWZ8), metF (GA574_30395, A0A7J5NSB3)
  (6S)-5-methyl-5,6,7,8-tetrahydrofolate + NAD(+) = (6R)-5,10-methylene-5,6,7,8-tetrahydrofolate + NADH + H(+) [RHEA:19821]
Member: formate--tetrahydrofolate ligase (EC 6.3.4.3). Genes: fhs (GA574_14175, A0A1I4RFK1)
  (6S)-5,6,7,8-tetrahydrofolate + formate + ATP = (6R)-10-formyltetrahydrofolate + ADP + phosphate [RHEA:20221]
Member: methylenetetrahydrofolate dehydrogenase (NADP(+)) (EC 1.5.1.5); methenyltetrahydrofolate cyclohydrolase (EC 3.5.4.9). Genes: folD (GA574_23240, A0A174KZJ5)
  (6R)-5,10-methylene-5,6,7,8-tetrahydrofolate + NADP(+) = (6R)-5,10-methenyltetrahydrofolate + NADPH [RHEA:22812]
  (6R)-5,10-methenyltetrahydrofolate + H2O = (6R)-10-formyltetrahydrofolate + H(+) [RHEA:23700]
